Inorganic nutrients metabolism

Organism: Ananas comosus
Source: Plant Reactome R-ACO-5368291; GO: metabolic process (GO:0008152)

Inferred computationally, by protein orthology, from the curated rice pathway; names of forms and residue numbers follow that pathway's proteins.

Part of: Metabolism and regulation
Sub-pathways:
- Ammonia assimilation cycle
- Cyanate degradation
- Nitrate assimilation
- Sulfate activation for sulfonation
- Response to iron deficiency

Genes (sub-pathways included) (23): Aco002647.1.path1, Aco002732.1.path1, Aco004235.1.path1, Aco006097.1.path1, Aco007552.1.path1, Aco019895.1.path1, Aco023517.1.path1, Aco024200.1.path1, Aco029528.1.path1, LOC109707094, LOC109708558, LOC109709474, LOC109711843, LOC109714444, LOC109714863, LOC109717402, LOC109717785, LOC109717892, LOC109719310, LOC109721675, LOC109725354, LOC109726140, LOC109727264